Organism: Spirosoma radiotolerans. Proteins placed by automatic annotation (unreviewed entries).

Sub-pathway: D-xylulose 5-phosphate from L-arabinose (bacterial route)
Step 1 of 3: L-arabinose isomerase (EC 5.3.1.4). Genes: araA (SD10_15920, A0A0E3V7U2)
  beta-L-arabinopyranose = L-ribulose [RHEA:14821]
Step 2 of 3: ribulokinase (EC 2.7.1.16). Genes: araB (SD10_15915, A0A0E3V8B5)
  L-ribulose + ATP = L-ribulose 5-phosphate + ADP + H(+) [RHEA:22072]
  D-ribulose + ATP = D-ribulose 5-phosphate + ADP + H(+) [RHEA:17601]

Pathway: L-arabinose degradation via L-ribulose (carbohydrate degradation) in Spirosoma radiotolerans.
